# Methane metabolism - Labrys sp. KNU-23
KEGG pathway lne00680
Organism: Labrys sp. KNU-23 (Prokaryotes > Bacteria > Alphaproteobacteria > Labrys)
Genes are placed on KEGG's reference pathway by orthology. The organism may not use every step.
Class: Metabolism > Energy metabolism

Methane is metabolized principally by methanotrophs and methanogens in the global carbon cycle. Methanotrophs consume methane as the only source of carbon, while methanogens produce methane as a metabolic byproduct. Methylotrophs, which are microorganisms that can obtain energy for growth by oxidizing one-carbon compounds, such as methanol and methane, are situated between methanotrophs and methanogens. Methanogens can obtain energy for growth by converting a limited number of substrates to methane under anaerobic conditions. Three types of methanogenic pathways are known: CO2 to methane, methanol to methane, and acetate to methane. Methanogens use 2-mercaptoethanesulfonate (CoM; coenzyme M) as the terminal methyl carrier in methanogenesis and have four enzymes for CoM biosynthesis. Coenzyme B-Coenzyme M heterodisulfide reductase (Hdr), requiring for the final reaction steps of methanogenic pathway, is divided into two types: cytoplasmic HdrABC in most methanogens and membrane-bound HdrED in Methanosarcina species. In methanotrophs and methyltrophs methane is oxidized to form formaldehyde, which is at the diverging point for further oxidation to CO2 for energy source and assimilation for biosynthesis. There are three pathways that convert formaldehyde to C2 or C3 compounds: serine pathway, ribulose monophosphate pathway, and xylulose monophosphate pathway. The first two pathways are found in prokaryotes and the third is found in yeast. As a special case of methylotrophs, various amines can be used as carbon sources in trimethylamine metabolism.

[Serine biosynthesis, glycerate-3P => serine (module M00020, complete in this genome)]
(1) 3-Phospho-D-glycerate => 3-Phosphonooxypyruvate. 3-Phospho-D-glycerate + NAD+ <=> 3-Phosphonooxypyruvate + NADH + H+ (R01513, EC 1.1.1.95). Catalysed by D-3-phosphoglycerate dehydrogenase / 2-oxoglutarate reductase: FZC33_08410, FZC33_08490, FZC33_06895.
(2) 3-Phosphonooxypyruvate => O-Phospho-L-serine. O-Phospho-L-serine + 2-Oxoglutarate <=> 3-Phosphonooxypyruvate + L-Glutamate (R04173, EC 2.6.1.52). Catalysed by phosphoserine aminotransferase: FZC33_08405.
(3) O-Phospho-L-serine => L-Serine. O-Phospho-L-serine + H2O <=> L-Serine + Orthophosphate (R00582, EC 3.1.3.3). Catalysed by phosphoserine phosphatase: serB (FZC33_12800).

[Formaldehyde assimilation, serine pathway (module M00346, partly present)]
(1) Glycine => L-Serine. 5,10-Methylenetetrahydrofolate + Glycine + H2O <=> Tetrahydrofolate + L-Serine (R00945, EC 2.1.2.1). Catalysed by glycine hydroxymethyltransferase: FZC33_12585, FZC33_03930.
(2) L-Serine => Hydroxypyruvate. L-Serine + Glyoxylate <=> Hydroxypyruvate + Glycine (R00588, EC 2.6.1.45). Catalysed by alanine-glyoxylate transaminase / serine-glyoxylate transaminase / serine-pyruvate transaminase: FZC33_08700.
(3) Hydroxypyruvate => D-Glycerate. Reaction R01388. No gene is listed for this step.
(4) D-Glycerate => 2-Phospho-D-glycerate. D-Glycerate + ATP <=> 2-Phospho-D-glycerate + ADP (R08572, EC 2.7.1.165). Catalysed by glycerate 2-kinase: FZC33_22185, FZC33_30095.
(5) 2-Phospho-D-glycerate <=> Phosphoenolpyruvate. 2-Phospho-D-glycerate <=> Phosphoenolpyruvate + H2O (R00658, EC 4.2.1.11). Catalysed by enolase 1/2/3: FZC33_33165, FZC33_11985.
(6) Phosphoenolpyruvate => Oxaloacetate. Orthophosphate + Oxaloacetate <=> H2O + Phosphoenolpyruvate + CO2 (R00345, EC 4.1.1.31). Catalysed by phosphoenolpyruvate carboxylase: FZC33_34205, FZC33_03925.
(7) Oxaloacetate => (S)-Malate. (S)-Malate + NAD+ <=> Oxaloacetate + NADH + H+ (R00342, EC 1.1.1.37). Catalysed by malate dehydrogenase: mdh (FZC33_25570).
(8) (S)-Malate => L-Malyl-CoA. ATP + (S)-Malate + CoA <=> ADP + Orthophosphate + L-Malyl-CoA (R01256, EC 6.2.1.9). Catalysed by malate-CoA ligase subunit alpha: sucD (FZC33_08685); malate-CoA ligase subunit beta: FZC33_08690.
(9) L-Malyl-CoA => Glyoxylate. L-Malyl-CoA <=> Acetyl-CoA + Glyoxylate (R00473, EC 4.1.3.24). Catalysed by malyl-CoA/(S)-citramalyl-CoA lyase: FZC33_08695.
(10) Glyoxylate => Glycine. Reaction R00588 (FZC33_08700), as in step 2 of module M00346.

[F420 biosynthesis, archaea (module M00378, partly present)]
(1) 5-Amino-6-(1-D-ribitylamino)uracil => 5-Amino-5-(4-hydroxybenzyl)-6-(D-ribitylimino)-5,6-dihydrouracil. 5-Amino-6-(1-D-ribitylamino)uracil + L-Tyrosine + S-Adenosyl-L-methionine <=> 5-Amino-5-(4-hydroxybenzyl)-6-(D-ribitylimino)-5,6-dihydrouracil + Iminoglycine + L-Methionine + 5'-Deoxyadenosine (R12161, EC 2.5.1.147). Catalysed by FO synthase: cofH (FZC33_07430).
(2) 5-Amino-5-(4-hydroxybenzyl)-6-(D-ribitylimino)-5,6-dihydrouracil => 7,8-Didemethyl-8-hydroxy-5-deazariboflavin. 5-Amino-5-(4-hydroxybenzyl)-6-(D-ribitylimino)-5,6-dihydrouracil + S-Adenosyl-L-methionine <=> 7,8-Didemethyl-8-hydroxy-5-deazariboflavin + Ammonia + L-Methionine + 5'-Deoxyadenosine (R12162, EC 4.3.1.32). Catalysed by FO synthase: cofH.
(3) New starting compound: (2S)-2-Phospholactate => (2S)-Lactyl-2-diphospho-5'-guanosine. (2S)-2-Phospholactate + GTP <=> (2S)-Lactyl-2-diphospho-5'-guanosine + Diphosphate (R09397, EC 2.7.7.68). Catalysed by 2-phospho-L-lactate/phosphoenolpyruvate guanylyltransferase: cofC (FZC33_07435).
(4) (2S)-Lactyl-2-diphospho-5'-guanosine + 7,8-Didemethyl-8-hydroxy-5-deazariboflavin => Coenzyme F420-0. 7,8-Didemethyl-8-hydroxy-5-deazariboflavin + (2S)-Lactyl-2-diphospho-5'-guanosine <=> Coenzyme F420-0 + GMP (R09398, EC 2.7.8.28). Catalysed by LPPG:FO 2-phospho-L-lactate transferase: FZC33_07440.
(5) Coenzyme F420-0 => Coenzyme F420-1. Coenzyme F420-0 + GTP + L-Glutamate <=> Coenzyme F420-1 + GDP + Orthophosphate (R09399, EC 6.3.2.31). Catalysed by coenzyme F420-0:L-glutamate ligase / coenzyme F420-1:gamma-L-glutamate ligase: cofE (FZC33_07445).
(6) Coenzyme F420-1 => Coenzyme F420. Coenzyme F420-1 + GTP + L-Glutamate <=> Coenzyme F420 + GDP + Orthophosphate (R09400, EC 6.3.2.34). Catalysed by coenzyme F420-0:L-glutamate ligase / coenzyme F420-1:gamma-L-glutamate ligase: cofE.

[Formaldehyde assimilation, ribulose monophosphate pathway (module M00345, partly present)]
(1) D-Ribulose 5-phosphate + Formaldehyde => D-arabino-Hex-3-ulose 6-phosphate. Reaction R05338. No gene is listed for this step.
(2) D-arabino-Hex-3-ulose 6-phosphate <=> D-Fructose 6-phosphate (R05339, EC 5.3.1.27). Catalysed by 6-phospho-3-hexuloisomerase: FZC33_21730.
(3) D-Fructose 6-phosphate => D-Fructose 1,6-bisphosphate. ATP + D-Fructose 6-phosphate <=> ADP + D-Fructose 1,6-bisphosphate (R00756, EC 2.7.1.11). Catalysed by ATP-dependent phosphofructokinase / diphosphate-dependent phosphofructokinase: FZC33_14005.
(4) D-Fructose 1,6-bisphosphate <=> D-Glyceraldehyde 3-phosphate. D-Fructose 1,6-bisphosphate <=> Glycerone phosphate + D-Glyceraldehyde 3-phosphate (R01068, EC 4.1.2.13). Catalysed by fructose-bisphosphate aldolase, class I: FZC33_17805; fructose-bisphosphate aldolase, class II: FZC33_16055, FZC33_10385.

[Methanofuran biosynthesis (module M00935, partly present)]
(1) D-Glyceraldehyde 3-phosphate => (5-Formylfuran-3-yl)methyl phosphate. (5-Formylfuran-3-yl)methyl phosphate + Orthophosphate + 2 H2O <=> 2 D-Glyceraldehyde 3-phosphate (R10935, EC 4.2.3.153). Catalysed by (5-formylfuran-3-yl)methyl phosphate synthase: FZC33_09385.
(2) (5-Formylfuran-3-yl)methyl phosphate => [5-(Aminomethyl)furan-3-yl]methyl phosphate. Reaction R11038. No gene is listed for this step.
(3) [5-(Aminomethyl)furan-3-yl]methyl phosphate => [5-(Aminomethyl)furan-3-yl]methyl diphosphate. [5-(Aminomethyl)furan-3-yl]methyl phosphate + ATP <=> [5-(Aminomethyl)furan-3-yl]methyl diphosphate + ADP (R11039, EC 2.7.4.31). Catalysed by 5-(aminomethyl)-3-furanmethanol phosphate kinase: FZC33_09380.
(4) New starting compound: L-Tyrosine => Tyramine. Reaction R00736. No gene is listed for this step.
(5) Tyramine => gamma-Glutamyltyramine. Reaction R10902. No gene is listed for this step.
(6) [5-(Aminomethyl)furan-3-yl]methyl diphosphate + gamma-Glutamyltyramine => (4-{4-[2-(gamma-L-Glutamylamino)ethyl]phenoxymethyl}furan-2-yl)methanamine. [5-(Aminomethyl)furan-3-yl]methyl diphosphate + gamma-Glutamyltyramine <=> (4-{4-[2-(gamma-L-Glutamylamino)ethyl]phenoxymethyl}furan-2-yl)methanamine + Diphosphate (R11040, EC 2.5.1.131). Catalysed by (4-(4-[2-(gamma-L-glutamylamino)ethyl]phenoxymethyl)furan-2-yl)methanamine synthase: FZC33_09360.

[Further reactions]
* CO2 => Formylmethanofuran. Formylmethanofuran + 2 Oxidized ferredoxin + H2O <=> Methanofuran + 2 Reduced ferredoxin + CO2 + 2 H+ (R03015, EC 1.2.7.12). Catalysed by formylmethanofuran dehydrogenase subunit A: FZC33_09310; formylmethanofuran dehydrogenase subunit B: FZC33_09315; formylmethanofuran dehydrogenase subunit C: FZC33_09300.
* Formylmethanofuran => 5-Formyl-5,6,7,8-tetrahydromethanopterin. Formylmethanofuran + 5,6,7,8-Tetrahydromethanopterin <=> Methanofuran + 5-Formyl-5,6,7,8-tetrahydromethanopterin (R03390, EC 2.3.1.101). Catalysed by formylmethanofuran--tetrahydromethanopterin N-formyltransferase: fhcD (FZC33_09305).
* 5-Formyl-5,6,7,8-tetrahydromethanopterin <=> 5,10-Methenyltetrahydromethanopterin. 5,10-Methenyltetrahydromethanopterin + H2O <=> 5-Formyl-5,6,7,8-tetrahydromethanopterin + H+ (R03464, EC 3.5.4.27). Catalysed by methenyltetrahydromethanopterin cyclohydrolase: FZC33_09335.
* Acetate <=> Acetyl phosphate. ATP + Acetate <=> ADP + Acetyl phosphate (R00315, EC 2.7.2.1). Catalysed by acetate kinase: FZC33_03140.
* Acetyl phosphate <=> Acetyl-CoA. Acetyl-CoA + Orthophosphate <=> CoA + Acetyl phosphate (R00230, EC 2.3.1.8). Catalysed by phosphate acetyltransferase: pta (FZC33_04935), FZC33_03145.
* Acetate <=> Acetyl-CoA. ATP + Acetate + CoA <=> AMP + Diphosphate + Acetyl-CoA (R00235, EC 6.2.1.1). Catalysed by acetyl-CoA synthetase: FZC33_19525, acs (FZC33_22915), FZC33_29625.
* (2R)-3-Sulfolactate => 3-Sulfopyruvate. (2R)-3-Sulfolactate + NAD+ <=> 3-Sulfopyruvate + NADH + H+ (R07136, EC 1.1.1.37). Catalysed by malate dehydrogenase: mdh.
* Trimethylamine => 2-(Methylthio)ethanesulfonate. Trimethylamine + Coenzyme M <=> 2-(Methylthio)ethanesulfonate + Dimethylamine (R09124, EC 2.1.1.250). Catalysed by trimethylamine---corrinoid protein Co-methyltransferase: FZC33_05120, FZC33_06195, FZC33_17215, FZC33_19250, FZC33_19175, FZC33_18055.
* D-Fructose 1,6-bisphosphate => D-Fructose 6-phosphate. D-Fructose 1,6-bisphosphate + H2O <=> D-Fructose 6-phosphate + Orthophosphate (R00762, EC 3.1.3.11). Catalysed by fructose-1,6-bisphosphatase I: FZC33_10400; fructose-1,6-bisphosphatase II / sedoheptulose-1,7-bisphosphatase: glpX (FZC33_33245).
* Methanol => Formaldehyde. Methanol + 2 Ferricytochrome cL <=> Formaldehyde + 2 Ferrocytochrome cL + 2 H+ (R01146, EC 1.1.2.10). Catalysed by lanthanide-dependent methanol dehydrogenase: FZC33_09215.
* L-Serine => 5,10-Methylenetetrahydromethanopterin. L-Serine + 5,6,7,8-Tetrahydromethanopterin <=> 5,10-Methylenetetrahydromethanopterin + Glycine + H2O (R09099, EC 2.1.2.1). Catalysed by glycine hydroxymethyltransferase: FZC33_12585, FZC33_03930.
* 5,10-Methylenetetrahydromethanopterin => 5,10-Methenyltetrahydromethanopterin. 5,10-Methylenetetrahydromethanopterin + NADP+ <=> 5,10-Methenyltetrahydromethanopterin + NADPH (R08059, EC 1.5.1.-). Catalysed by methylene-tetrahydromethanopterin dehydrogenase: FZC33_09325.
* 2-Phospho-D-glycerate <=> 3-Phospho-D-glycerate (R01518, EC 5.4.2.11). Catalysed by 2,3-bisphosphoglycerate-dependent phosphoglycerate mutase: FZC33_24415.
* Phosphoenolpyruvate => Enolpyruvoyl-2-diphospho-5'-guanosine. Phosphoenolpyruvate + GTP <=> Enolpyruvoyl-2-diphospho-5'-guanosine + Diphosphate (R12646, EC 2.7.7.105). Catalysed by 2-phospho-L-lactate/phosphoenolpyruvate guanylyltransferase: cofC.
* Enolpyruvoyl-2-diphospho-5'-guanosine + 7,8-Didemethyl-8-hydroxy-5-deazariboflavin => Dehydro coenzyme F420-0. Enolpyruvoyl-2-diphospho-5'-guanosine + 7,8-Didemethyl-8-hydroxy-5-deazariboflavin <=> GMP + Dehydro coenzyme F420-0 (R12648, EC 2.7.8.28). Catalysed by LPPG:FO 2-phospho-L-lactate transferase: FZC33_07440.
* Formate => CO2. Formate + NAD+ <=> H+ + CO2 + NADH (R00519, EC 1.17.1.9). Catalysed by formate dehydrogenase major subunit: FZC33_24055; formate dehydrogenase iron-sulfur subunit: FZC33_24060; formate dehydrogenase subunit delta: FZC33_24045; formate dehydrogenase subunit gamma: FZC33_24065.
* Formylmethanofuran => Formate. Formylmethanofuran + H2O <=> Formate + Methanofuran (R08060, EC 1.2.7.12). Catalysed by formylmethanofuran dehydrogenase subunit A: FZC33_09310; formylmethanofuran dehydrogenase subunit B: FZC33_09315; formylmethanofuran dehydrogenase subunit C: FZC33_09300.
* S-(Hydroxymethyl)glutathione => S-Formylglutathione. S-(Hydroxymethyl)glutathione + NAD+ <=> S-Formylglutathione + NADH + H+ (R06983, EC 1.1.1.284). Catalysed by S-(hydroxymethyl)glutathione dehydrogenase / alcohol dehydrogenase: FZC33_24725.
* S-Formylglutathione => Formate. S-Formylglutathione + H2O <=> Formate + Glutathione (R00527, EC 3.1.2.12). Catalysed by S-formylglutathione hydrolase: fghA (FZC33_15565).
* 5,6,7,8-Tetrahydromethanopterin + Formaldehyde => 5,10-Methylenetetrahydromethanopterin. 5,6,7,8-Tetrahydromethanopterin + Formaldehyde <=> 5,10-Methylenetetrahydromethanopterin + H2O (R08058, EC 4.2.1.147). Catalysed by 5,6,7,8-tetrahydromethanopterin hydro-lyase: fae (FZC33_09350).
* Methylamine => N-Methyl-L-glutamate. Methylamine + L-Glutamate <=> Ammonia + N-Methyl-L-glutamate (R01586, EC 2.1.1.21). Catalysed by methylamine---glutamate N-methyltransferase subunit A: FZC33_23775; methylamine---glutamate N-methyltransferase subunit B: FZC33_23780; methylamine---glutamate N-methyltransferase subunit C: FZC33_23785.
* N-Methyl-L-glutamate => Formaldehyde. N-Methyl-L-glutamate + Acceptor + H2O <=> L-Glutamate + Formaldehyde + Reduced acceptor (R00609, EC 1.5.99.5). Catalysed by methylglutamate dehydrogenase subunit A: FZC33_13505, FZC33_17250; methylglutamate dehydrogenase subunit B: FZC33_17245, FZC33_13500; methylglutamate dehydrogenase subunit C: FZC33_13495, FZC33_17240; methylglutamate dehydrogenase subunit D: FZC33_13490.
* Dimethylamine => Methylamine. Dimethylamine + H2O + Electron-transferring flavoprotein <=> Methylamine + Formaldehyde + Reduced electron-transferring flavoprotein (R01588, EC 1.5.8.1). Catalysed by dimethylamine/trimethylamine dehydrogenase: FZC33_09600, FZC33_21465.
* Trimethylamine => Dimethylamine. Trimethylamine + H2O + Electron-transferring flavoprotein <=> Dimethylamine + Formaldehyde + Reduced electron-transferring flavoprotein (R02511, EC 1.5.8.2). Catalysed by dimethylamine/trimethylamine dehydrogenase: FZC33_09600, FZC33_21465.
* Trimethylamine => Trimethylamine N-oxide. Trimethylamine + NADPH + H+ + Oxygen <=> Trimethylamine N-oxide + NADP+ + H2O (R05623, EC 1.14.13.148). Catalysed by trimethylamine monooxygenase: FZC33_22020.

[Compounds on the reference map, across all species]
CO2; Pyruvate; Acetyl-CoA; Acetate; Oxaloacetate; Glycine; Glyoxylate; Formate; L-Serine; Formaldehyde; Phosphoenolpyruvate; L-Tyrosine; D-Fructose 6-phosphate; Tetrahydrofolate; Glycerone phosphate; D-Glyceraldehyde 3-phosphate; Methanol; 5,10-Methylenetetrahydrofolate; (S)-Malate; Hydroxypyruvate; Glycerone; 3-Phospho-D-glycerate; D-Ribulose 5-phosphate; Methylamine; Acetyl phosphate; D-Xylulose 5-phosphate; CO; D-Glycerate; 2-Oxoadipate; D-Fructose 1,6-bisphosphate; Tyramine; Dimethylamine; Trimethylamine; Sulfoacetaldehyde; 2-Phospho-D-glycerate; Methanofuran; Coenzyme F420; Formylmethanofuran; O-Phospho-L-serine; S-Formylglutathione; N-Methyl-L-glutamate; Reduced coenzyme F420; Trimethylamine N-oxide; 5,6,7,8-Tetrahydromethanopterin; 5-Formyl-5,6,7,8-tetrahydromethanopterin; Methane; 3-Phosphonooxypyruvate; Coenzyme M; 2-(Methylthio)ethanesulfonate; 5,10-Methenyltetrahydromethanopterin; L-Malyl-CoA; 5,10-Methylenetetrahydromethanopterin; 5-Methyl-5,6,7,8-tetrahydromethanopterin; Coenzyme B; 5-Amino-6-(1-D-ribitylamino)uracil; Coenzyme M 7-mercaptoheptanoylthreonine-phosphate heterodisulfide; 3-Sulfopyruvate; D-arabino-Hex-3-ulose 6-phosphate; (2R)-O-Phospho-3-sulfolactate; (2R)-3-Sulfolactate; S-(Hydroxymethyl)glutathione; (R)-(Homo)2-citrate; 2-Oxopimelate; 2-Oxosuberate; 7-Oxoheptanoic acid; 7-Mercaptoheptanoic acid; 7-Mercaptoheptanoylthreonine; (-)-threo-Iso(homo)2-citrate; (R)-(Homo)3-citrate; (-)-threo-Iso(homo)3-citrate; 5-Methyl-H4SPT; Tetrahydrosarcinapterin; Coenzyme F420-3; Coenzyme F420-1; Coenzyme F420-0; 7,8-Didemethyl-8-hydroxy-5-deazariboflavin; (2S)-Lactyl-2-diphospho-5'-guanosine; (2S)-2-Phospholactate; cis-(Homo)2-aconitate; cis-(Homo)3-aconitate; gamma-Glutamyltyramine; (5-Formylfuran-3-yl)methyl phosphate; [5-(Aminomethyl)furan-3-yl]methyl phosphate; [5-(Aminomethyl)furan-3-yl]methyl diphosphate; (4-{4-[2-(gamma-L-Glutamylamino)ethyl]phenoxymethyl}furan-2-yl)methanamine; 5-Amino-5-(4-hydroxybenzyl)-6-(D-ribitylimino)-5,6-dihydrouracil; Dehydro coenzyme F420-0; Enolpyruvoyl-2-diphospho-5'-guanosine

[Modules complete in this genome]
* Serine biosynthesis, glycerate-3P => serine (M00020)

[Related pathways]
* Glycolysis / Gluconeogenesis; Pentose phosphate pathway; Glycine, serine and threonine metabolism; Lysine biosynthesis; Glyoxylate and dicarboxylate metabolism; Other carbon fixation pathways; Riboflavin metabolism; Folate biosynthesis; Nitrogen metabolism; Sulfur metabolism
